DTDP-L-rhamnose biosynthesis in Arenibacter palladensis

Class: Carbohydrate biosynthesis. Proteins placed by automatic annotation (unreviewed entries).

Member: dTDP-4-dehydrorhamnose 3,5-epimerase (EC 5.1.3.13). Genes: SAMN03080594_101449 (A0A1M4U0I7)
  dTDP-4-dehydro-6-deoxy-alpha-D-glucose = dTDP-4-dehydro-beta-L-rhamnose [RHEA:16969]
Member: dTDP-4-dehydrorhamnose reductase (EC 1.1.1.133). Genes: SAMN03080594_101450 (A0A1M4U0U3), SAMN03080594_104248 (A0A1M5BVJ9)
  dTDP-beta-L-rhamnose + NADP(+) = dTDP-4-dehydro-beta-L-rhamnose + NADPH + H(+) [RHEA:21796]
